L-isoleucine biosynthesis in Modestobacter muralis

Class: Amino-acid biosynthesis. Proteins placed by automatic annotation (unreviewed entries).

Sub-pathway: 2-oxobutanoate from pyruvate
Step 1 of 3: (R)-citramalate synthase (EC 2.3.3.21). Genes: GCU67_15860 (A0A6P0EXQ3)
  pyruvate + acetyl-CoA + H2O = (3R)-citramalate + CoA + H(+) [RHEA:19045]

Sub-pathway: L-isoleucine from 2-oxobutanoate
Step 1 of 4: acetolactate synthase (EC 2.2.1.6). Genes: ilvN (GCU67_15890, A0A6P0EYT1), GCU67_15895 (A0A6P0HAR4)
  2 pyruvate + H(+) = (2S)-2-acetolactate + CO2 [RHEA:25249]
Step 2 of 4: ketol-acid reductoisomerase (NADP(+)) (EC 1.1.1.86); ketol-acid reductoisomerase [NAD(P)(+)] (EC 1.1.1.383). Genes: ilvC (GCU67_15885, A0A6P0EX92)
  (2R)-2,3-dihydroxy-3-methylbutanoate + NADP(+) = (2S)-2-acetolactate + NADPH + H(+) [RHEA:22068]
  (2R,3R)-2,3-dihydroxy-3-methylpentanoate + NADP(+) = (S)-2-ethyl-2-hydroxy-3-oxobutanoate + NADPH + H(+) [RHEA:13493]
Step 3 of 4: dihydroxy-acid dehydratase (EC 4.2.1.9). Genes: ilvD (GCU67_15910, A0A6P0H9H9)
  (2R)-2,3-dihydroxy-3-methylbutanoate = 3-methyl-2-oxobutanoate + H2O [RHEA:24809]
  (2R,3R)-2,3-dihydroxy-3-methylpentanoate = (S)-3-methyl-2-oxopentanoate + H2O [RHEA:27694]
Step 4 of 4: branched-chain-amino-acid transaminase (EC 2.6.1.42). Genes: GCU67_15340 (A0A6P0F2F6)
  L-isoleucine + 2-oxoglutarate = (S)-3-methyl-2-oxopentanoate + L-glutamate [RHEA:24801]
  L-valine + 2-oxoglutarate = 3-methyl-2-oxobutanoate + L-glutamate [RHEA:24813]
  L-leucine + 2-oxoglutarate = 4-methyl-2-oxopentanoate + L-glutamate [RHEA:18321]
